Nicotinate and nicotinamide metabolism - Christensenella minuta
KEGG pathway cmiu00760
Organism: Christensenella minuta (Prokaryotes > Bacteria > Clostridia > Christensenella)
Derived from the reference map by orthology, which does not show that the pathway is active here.
Class: Metabolism > Metabolism of cofactors and vitamins

[Reactions]
  Nicotinate D-ribonucleotide <=> Deamino-NAD+. ATP + Nicotinate D-ribonucleotide <=> Diphosphate + Deamino-NAD+ (R03005, EC 2.7.7.18). Catalysed by nicotinate-nucleotide adenylyltransferase: nadD (B1H56_00740).
  Deamino-NAD+ => NAD+. ATP + Deamino-NAD+ + Ammonia <=> AMP + Diphosphate + NAD+ (R00189, EC 6.3.1.5). Catalysed by NAD+ synthase: nadE (B1H56_07685).
  Nicotinate D-ribonucleotide <=> Nicotinate. Nicotinate D-ribonucleotide + Diphosphate + ADP + Orthophosphate <=> Nicotinate + 5-Phospho-alpha-D-ribose 1-diphosphate + ATP + H2O + H+ (R01724, EC 6.3.4.21). Catalysed by nicotinate phosphoribosyltransferase: B1H56_05055.
  Nicotinate D-ribonucleotide => Nicotinate D-ribonucleoside. Nicotinate D-ribonucleotide + H2O <=> Nicotinate D-ribonucleoside + Orthophosphate (R03346, EC 3.1.3.5). Catalysed by 5'-nucleotidase: B1H56_14235; 5'/3'-nucleotidase: B1H56_03555.
  Nicotinate D-ribonucleoside <=> Nicotinate. Nicotinate D-ribonucleoside + Orthophosphate <=> Nicotinate + alpha-D-Ribose 1-phosphate + H+ (R02295, EC 2.4.2.1). Catalysed by purine-nucleoside phosphorylase: B1H56_03505.
  Nicotinamide D-ribonucleotide <=> NAD+. ATP + Nicotinamide D-ribonucleotide <=> Diphosphate + NAD+ (R00137, EC 2.7.7.18). Catalysed by nicotinate-nucleotide adenylyltransferase: nadD.
  NAD+ => NADP+. ATP + NAD+ <=> ADP + NADP+ (R00104, EC 2.7.1.23). Catalysed by NAD+ kinase: B1H56_03485.
  NAD+ => Nicotinamide. NAD+ + Histone N6-acetyl-L-lysine + H2O <=> Nicotinamide + Histone-L-lysine + O-Acetyl-ADP-ribose + H+ (R10633, EC 2.3.1.286). Catalysed by NAD-dependent protein deacetylase/lipoamidase: B1H56_03600.
  NAD+ => Nicotinamide. NAD+ + Protein N6-acetyl-L-lysine + H2O <=> Nicotinamide + Protein lysine + O-Acetyl-ADP-ribose + H+ (R10634, EC 2.3.1.286). Catalysed by NAD-dependent protein deacetylase/lipoamidase: B1H56_03600.
  Nicotinamide D-ribonucleotide => Nicotinamide-beta-riboside. Nicotinamide D-ribonucleotide + H2O <=> Nicotinamide-beta-riboside + Orthophosphate (R02323, EC 3.1.3.5). Catalysed by 5'-nucleotidase: B1H56_14235; 5'/3'-nucleotidase: B1H56_03555.
  Nicotinamide-beta-riboside <=> Nicotinamide. Nicotinamide-beta-riboside + Orthophosphate <=> Nicotinamide + alpha-D-Ribose 1-phosphate (R02294, EC 2.4.2.1). Catalysed by purine-nucleoside phosphorylase: B1H56_03505.
